Lipid IV(A) biosynthesis in Aquirhabdus parva

Class: Glycolipid biosynthesis. Proteins placed by automatic annotation (unreviewed entries).

Sub-pathway: lipid IV(A) from (3R)-3-hydroxytetradecanoyl-[acyl-carrier-protein] and UDP-N-acetyl-alpha-D-glucosamine
Step 1 of 6: acyl-[acyl-carrier-protein]--UDP-N-acetylglucosamine O-acyltransferase (EC 2.3.1.129). Genes: lpxA (HYN46_08845, A0A345PBH1)
  a (3R)-hydroxyacyl-[ACP] + UDP-N-acetyl-alpha-D-glucosamine = a UDP-3-O-[(3R)-3-hydroxyacyl]-N-acetyl-alpha-D-glucosamine + holo-[ACP] [RHEA:67812]
Step 2 of 6: UDP-3-O-acyl-N-acetylglucosamine deacetylase (EC 3.5.1.108). Genes: lpxC (HYN46_01050, A0A345P2U8)
  a UDP-3-O-[(3R)-3-hydroxyacyl]-N-acetyl-alpha-D-glucosamine + H2O = a UDP-3-O-[(3R)-3-hydroxyacyl]-alpha-D-glucosamine + acetate [RHEA:67816]
Step 4 of 6: UDP-2,3-diacylglucosamine diphosphatase (EC 3.6.1.54). Genes: lpxH (HYN46_08635, A0A345P6I8)
  UDP-2-N,3-O-bis[(3R)-3-hydroxytetradecanoyl]-alpha-D-glucosamine + H2O = 2-N,3-O-bis[(3R)-3-hydroxytetradecanoyl]-alpha-D-glucosaminyl 1-phosphate + UMP + 2 H(+) [RHEA:25213]
Step 6 of 6: tetraacyldisaccharide 4'-kinase (EC 2.7.1.130). Genes: lpxK (HYN46_08070, A0A345P685)
  a lipid A disaccharide + ATP = a lipid IVA + ADP + H(+) [RHEA:67840]
